Organism: Streptomyces olivochromogenes. Proteins placed by automatic annotation (unreviewed entries).

Sub-pathway: phosphatidylethanolamine from CDP-diacylglycerol
Step 2 of 2: phosphatidylserine decarboxylase (EC 4.1.1.65). Genes: psd (SO3561_00096, A0A250V3H2)
  a 1,2-diacyl-sn-glycero-3-phospho-L-serine + H(+) = a 1,2-diacyl-sn-glycero-3-phosphoethanolamine + CO2 [RHEA:20828]

Pathway: phosphatidylethanolamine biosynthesis (phospholipid metabolism) in Streptomyces olivochromogenes.
